Pectin degradation in Paenibacillus oryzisoli

Class: Glycan metabolism. Proteins placed by automatic annotation (unreviewed entries).

Sub-pathway: 2-dehydro-3-deoxy-D-gluconate from pectin
Step 1 of 5: pectinesterase (EC 3.1.1.11). Genes: A8708_16220 (A0A197ZX60)
  [(1->4)-alpha-D-galacturonosyl methyl ester](n) + n H2O = [(1->4)-alpha-D-galacturonosyl](n) + n methanol + n H(+) [RHEA:22380]
Step 4 of 5: 5-dehydro-4-deoxy-D-glucuronate isomerase (EC 5.3.1.17). Genes: kduI (A8708_25430, A0A197ZY78)
  5-dehydro-4-deoxy-D-glucuronate = 3-deoxy-D-glycero-2,5-hexodiulosonate [RHEA:23896]
